L-arginine biosynthesis in Bacteroides graminisolvens DSM 19988 = JCM 15093

Class: Amino-acid biosynthesis. Proteins placed by automatic annotation (unreviewed entries).

Sub-pathway: N(2)-acetyl-L-ornithine from L-glutamate
Step 2 of 4: acetylglutamate kinase (EC 2.7.2.8). Genes: argB (JCM15093_268, A0A069D4U7)
  N-acetyl-L-glutamate + ATP = N-acetyl-L-glutamyl 5-phosphate + ADP [RHEA:14629]
Step 3 of 4: N-acetyl-gamma-glutamyl-phosphate reductase (EC 1.2.1.38). Genes: argC (JCM15093_177, A0A069CYK9)
  N-acetyl-L-glutamate 5-semialdehyde + phosphate + NADP(+) = N-acetyl-L-glutamyl 5-phosphate + NADPH + H(+) [RHEA:21588]

Sub-pathway: carbamoyl phosphate from bicarbonate
Step 1 of 1: carbamoyl-phosphate synthase (glutamine-hydrolyzing) (EC 6.3.5.5). Genes: carA (JCM15093_555, A0A069CZ36)
  hydrogencarbonate + L-glutamine + 2 ATP + H2O = carbamoyl phosphate + L-glutamate + 2 ADP + phosphate + 2 H(+) [RHEA:18633]
  L-glutamine + H2O = L-glutamate + NH4(+) [RHEA:15889]

Sub-pathway: L-arginine from L-ornithine and carbamoyl phosphate
Step 3 of 3: argininosuccinate lyase (EC 4.3.2.1). Genes: argH (JCM15093_54, A0A069CY57)
  2-(N(omega)-L-arginino)succinate = fumarate + L-arginine [RHEA:24020]

Not placed at a step:
Member: N-succinylornithine carbamoyltransferase (EC 2.1.3.11). Genes: argF' (JCM15093_74, A0A069CY83)
  N(2)-succinyl-L-ornithine + carbamoyl phosphate = N(2)-succinyl-L-citrulline + phosphate + H(+) [RHEA:25884]
Other members. Genes: argR (JCM15093_174, A0A069CX20), JCM15093_176 (A0A069CY98)
